L-valine biosynthesis in Methanobacterium bryantii

Class: Amino-acid biosynthesis. Proteins placed by automatic annotation (unreviewed entries).

Sub-pathway: L-valine from pyruvate
Step 1 of 4: acetolactate synthase (EC 2.2.1.6). Genes: ASJ80_10705 (A0A2A2H613), ASJ80_10700 (A0A2A2H628)
  2 pyruvate + H(+) = (2S)-2-acetolactate + CO2 [RHEA:25249]
Step 2 of 4: ketol-acid reductoisomerase (NADP(+)) (EC 1.1.1.86); ketol-acid reductoisomerase [NAD(P)(+)] (EC 1.1.1.383); ketol-acid reductoisomerase (NAD(+)) (EC 1.1.1.382). Genes: ilvC (ASJ80_10690, A0A2A2H5W2)
  (2R)-2,3-dihydroxy-3-methylbutanoate + NADP(+) = (2S)-2-acetolactate + NADPH + H(+) [RHEA:22068]
  (2R,3R)-2,3-dihydroxy-3-methylpentanoate + NADP(+) = (S)-2-ethyl-2-hydroxy-3-oxobutanoate + NADPH + H(+) [RHEA:13493]
  (2R)-2,3-dihydroxy-3-methylbutanoate + NAD(+) = (2S)-2-acetolactate + NADH + H(+) [RHEA:30627]
Step 3 of 4: dihydroxy-acid dehydratase (EC 4.2.1.9). Genes: ilvD (ASJ80_10745, A0A2A2H5X3)
  (2R)-2,3-dihydroxy-3-methylbutanoate = 3-methyl-2-oxobutanoate + H2O [RHEA:24809]
  (2R,3R)-2,3-dihydroxy-3-methylpentanoate = (S)-3-methyl-2-oxopentanoate + H2O [RHEA:27694]
Step 4 of 4: branched-chain-amino-acid transaminase (EC 2.6.1.42). Genes: ilvE (ASJ80_10645, A0A2A2H616)
  L-valine + 2-oxoglutarate = 3-methyl-2-oxobutanoate + L-glutamate [RHEA:24813]
  L-isoleucine + 2-oxoglutarate = (S)-3-methyl-2-oxopentanoate + L-glutamate [RHEA:24801]
  L-leucine + 2-oxoglutarate = 4-methyl-2-oxopentanoate + L-glutamate [RHEA:18321]
